L-tyrosine biosynthesis in Barrientosiimonas humi

Class: Amino-acid biosynthesis. Proteins placed by automatic annotation (unreviewed entries).

Sub-pathway: (4-hydroxyphenyl)pyruvate from prephenate (NAD(+) route)
Step 1 of 1: prephenate dehydrogenase (EC 1.3.1.12). Genes: FB554_1301 (A0A542XBF2)
  prephenate + NAD(+) = 3-(4-hydroxyphenyl)pyruvate + CO2 + NADH [RHEA:13869]
